Organism: Amborella trichopoda
Source: MapMan bin assignment (PLAZA 5.0)

Genes assigned to this bin (1):
- ATR0693G183

MapMan bin: DNA damage response > base excision repair (BER) > flap structure-specific endonuclease (FEN1)
Identifier: 14.5.8
Parent bin: DNA damage response > base excision repair (BER)
